Organism: Humulus lupulus
Source: PlantRegMap (part 2 of 2)
Method: promoter scan with the factor's binding motif, no further support

Genes with the motif in their promoter, continued:
HL.SW.v1.0.G023647, HL.SW.v1.0.G023648, HL.SW.v1.0.G023661, HL.SW.v1.0.G023671, HL.SW.v1.0.G023713, HL.SW.v1.0.G023744, HL.SW.v1.0.G023745, HL.SW.v1.0.G023758, HL.SW.v1.0.G023770, HL.SW.v1.0.G023822, HL.SW.v1.0.G023842, HL.SW.v1.0.G023859, HL.SW.v1.0.G023873, HL.SW.v1.0.G023887, HL.SW.v1.0.G023894, HL.SW.v1.0.G023909, HL.SW.v1.0.G023921, HL.SW.v1.0.G023923, HL.SW.v1.0.G024016, HL.SW.v1.0.G024024, HL.SW.v1.0.G024027, HL.SW.v1.0.G024033, HL.SW.v1.0.G024038, HL.SW.v1.0.G024059, HL.SW.v1.0.G024063,
HL.SW.v1.0.G024072, HL.SW.v1.0.G024086, HL.SW.v1.0.G024104, HL.SW.v1.0.G024135, HL.SW.v1.0.G024155, HL.SW.v1.0.G024156, HL.SW.v1.0.G024164, HL.SW.v1.0.G024191, HL.SW.v1.0.G024207, HL.SW.v1.0.G024215, HL.SW.v1.0.G024231, HL.SW.v1.0.G024273, HL.SW.v1.0.G024312, HL.SW.v1.0.G024328, HL.SW.v1.0.G024330, HL.SW.v1.0.G024333, HL.SW.v1.0.G024349, HL.SW.v1.0.G024358, HL.SW.v1.0.G024379, HL.SW.v1.0.G024399, HL.SW.v1.0.G024424, HL.SW.v1.0.G024426, HL.SW.v1.0.G024430, HL.SW.v1.0.G024471, HL.SW.v1.0.G024476,
HL.SW.v1.0.G024484, HL.SW.v1.0.G024502, HL.SW.v1.0.G024510, HL.SW.v1.0.G024515, HL.SW.v1.0.G024523, HL.SW.v1.0.G024587, HL.SW.v1.0.G024609, HL.SW.v1.0.G024634, HL.SW.v1.0.G024671, HL.SW.v1.0.G024686, HL.SW.v1.0.G024687, HL.SW.v1.0.G024689, HL.SW.v1.0.G024764, HL.SW.v1.0.G024773, HL.SW.v1.0.G024779, HL.SW.v1.0.G024780, HL.SW.v1.0.G024825, HL.SW.v1.0.G024886, HL.SW.v1.0.G024914, HL.SW.v1.0.G024932, HL.SW.v1.0.G024963, HL.SW.v1.0.G024977, HL.SW.v1.0.G025006, HL.SW.v1.0.G025031, HL.SW.v1.0.G025058,
HL.SW.v1.0.G025078, HL.SW.v1.0.G025089, HL.SW.v1.0.G025092, HL.SW.v1.0.G025097, HL.SW.v1.0.G025103, HL.SW.v1.0.G025131, HL.SW.v1.0.G025139, HL.SW.v1.0.G025140, HL.SW.v1.0.G025146, HL.SW.v1.0.G025148, HL.SW.v1.0.G025149, HL.SW.v1.0.G025169, HL.SW.v1.0.G025176, HL.SW.v1.0.G025215, HL.SW.v1.0.G025221, HL.SW.v1.0.G025222, HL.SW.v1.0.G025226, HL.SW.v1.0.G025238, HL.SW.v1.0.G025247, HL.SW.v1.0.G025252, HL.SW.v1.0.G025258, HL.SW.v1.0.G025267, HL.SW.v1.0.G025270, HL.SW.v1.0.G025300, HL.SW.v1.0.G025301,
HL.SW.v1.0.G025338, HL.SW.v1.0.G025350, HL.SW.v1.0.G025374, HL.SW.v1.0.G025380, HL.SW.v1.0.G025385, HL.SW.v1.0.G025420, HL.SW.v1.0.G025440, HL.SW.v1.0.G025446, HL.SW.v1.0.G025447, HL.SW.v1.0.G025473, HL.SW.v1.0.G025475, HL.SW.v1.0.G025499, HL.SW.v1.0.G025519, HL.SW.v1.0.G025540, HL.SW.v1.0.G025557, HL.SW.v1.0.G025640, HL.SW.v1.0.G025641, HL.SW.v1.0.G025670, HL.SW.v1.0.G025671, HL.SW.v1.0.G025687, HL.SW.v1.0.G025694, HL.SW.v1.0.G025695, HL.SW.v1.0.G025697, HL.SW.v1.0.G025708, HL.SW.v1.0.G025716,
HL.SW.v1.0.G025722, HL.SW.v1.0.G025735, HL.SW.v1.0.G025738, HL.SW.v1.0.G025739, HL.SW.v1.0.G025765, HL.SW.v1.0.G025776, HL.SW.v1.0.G025792, HL.SW.v1.0.G025793, HL.SW.v1.0.G025843, HL.SW.v1.0.G025874, HL.SW.v1.0.G025885, HL.SW.v1.0.G025897, HL.SW.v1.0.G025908, HL.SW.v1.0.G025944, HL.SW.v1.0.G025967, HL.SW.v1.0.G025979, HL.SW.v1.0.G025984, HL.SW.v1.0.G025985, HL.SW.v1.0.G025991, HL.SW.v1.0.G025997, HL.SW.v1.0.G026006, HL.SW.v1.0.G026035, HL.SW.v1.0.G026097, HL.SW.v1.0.G026123, HL.SW.v1.0.G026133,
HL.SW.v1.0.G026143, HL.SW.v1.0.G026167, HL.SW.v1.0.G026170, HL.SW.v1.0.G026183, HL.SW.v1.0.G026233, HL.SW.v1.0.G026258, HL.SW.v1.0.G026268, HL.SW.v1.0.G026300, HL.SW.v1.0.G026314, HL.SW.v1.0.G026349, HL.SW.v1.0.G026363, HL.SW.v1.0.G026368, HL.SW.v1.0.G026380, HL.SW.v1.0.G026385, HL.SW.v1.0.G026399, HL.SW.v1.0.G026416, HL.SW.v1.0.G026437, HL.SW.v1.0.G026520, HL.SW.v1.0.G026546, HL.SW.v1.0.G026548, HL.SW.v1.0.G026564, HL.SW.v1.0.G026568, HL.SW.v1.0.G026573, HL.SW.v1.0.G026590, HL.SW.v1.0.G026593,
HL.SW.v1.0.G026597, HL.SW.v1.0.G026614, HL.SW.v1.0.G026625, HL.SW.v1.0.G026687, HL.SW.v1.0.G026688, HL.SW.v1.0.G026693, HL.SW.v1.0.G026718, HL.SW.v1.0.G026740, HL.SW.v1.0.G026790, HL.SW.v1.0.G026798, HL.SW.v1.0.G026814, HL.SW.v1.0.G026831, HL.SW.v1.0.G026852, HL.SW.v1.0.G026853, HL.SW.v1.0.G026877, HL.SW.v1.0.G026880, HL.SW.v1.0.G026900, HL.SW.v1.0.G026906, HL.SW.v1.0.G026928, HL.SW.v1.0.G026946, HL.SW.v1.0.G026947, HL.SW.v1.0.G026952, HL.SW.v1.0.G026956, HL.SW.v1.0.G026957, HL.SW.v1.0.G026962,
HL.SW.v1.0.G026969, HL.SW.v1.0.G026981, HL.SW.v1.0.G026984, HL.SW.v1.0.G026988, HL.SW.v1.0.G026992, HL.SW.v1.0.G027025, HL.SW.v1.0.G027028, HL.SW.v1.0.G027029, HL.SW.v1.0.G027052, HL.SW.v1.0.G027110, HL.SW.v1.0.G027147, HL.SW.v1.0.G027165, HL.SW.v1.0.G027172, HL.SW.v1.0.G027204, HL.SW.v1.0.G027242, HL.SW.v1.0.G027268, HL.SW.v1.0.G027329, HL.SW.v1.0.G027365, HL.SW.v1.0.G027399, HL.SW.v1.0.G027413, HL.SW.v1.0.G027435, HL.SW.v1.0.G027461, HL.SW.v1.0.G027492, HL.SW.v1.0.G027493, HL.SW.v1.0.G027503,
HL.SW.v1.0.G027506, HL.SW.v1.0.G027517, HL.SW.v1.0.G027579, HL.SW.v1.0.G027581, HL.SW.v1.0.G027607, HL.SW.v1.0.G027621, HL.SW.v1.0.G027627, HL.SW.v1.0.G027633, HL.SW.v1.0.G027701, HL.SW.v1.0.G027703, HL.SW.v1.0.G027713, HL.SW.v1.0.G027723, HL.SW.v1.0.G027768, HL.SW.v1.0.G027780, HL.SW.v1.0.G027781, HL.SW.v1.0.G027793, HL.SW.v1.0.G027802, HL.SW.v1.0.G027813, HL.SW.v1.0.G027823, HL.SW.v1.0.G027841, HL.SW.v1.0.G027891, HL.SW.v1.0.G027903, HL.SW.v1.0.G027905, HL.SW.v1.0.G027906, HL.SW.v1.0.G027907,
HL.SW.v1.0.G027913, HL.SW.v1.0.G027934, HL.SW.v1.0.G027945, HL.SW.v1.0.G027961, HL.SW.v1.0.G027975, HL.SW.v1.0.G027987, HL.SW.v1.0.G027994, HL.SW.v1.0.G028020, HL.SW.v1.0.G028032, HL.SW.v1.0.G028043, HL.SW.v1.0.G028063, HL.SW.v1.0.G028096, HL.SW.v1.0.G028126, HL.SW.v1.0.G028156, HL.SW.v1.0.G028165, HL.SW.v1.0.G028176, HL.SW.v1.0.G028219, HL.SW.v1.0.G028220, HL.SW.v1.0.G028223, HL.SW.v1.0.G028224, HL.SW.v1.0.G028240, HL.SW.v1.0.G028241, HL.SW.v1.0.G028247, HL.SW.v1.0.G028251, HL.SW.v1.0.G028275,
HL.SW.v1.0.G028326, HL.SW.v1.0.G028340, HL.SW.v1.0.G028345, HL.SW.v1.0.G028354, HL.SW.v1.0.G028369, HL.SW.v1.0.G028389, HL.SW.v1.0.G028401, HL.SW.v1.0.G028404, HL.SW.v1.0.G028456, HL.SW.v1.0.G028460, HL.SW.v1.0.G028468, HL.SW.v1.0.G028551, HL.SW.v1.0.G028585, HL.SW.v1.0.G028587, HL.SW.v1.0.G028595, HL.SW.v1.0.G028596, HL.SW.v1.0.G028598, HL.SW.v1.0.G028604, HL.SW.v1.0.G028625, HL.SW.v1.0.G028635, HL.SW.v1.0.G028644, HL.SW.v1.0.G028672, HL.SW.v1.0.G028685, HL.SW.v1.0.G028730, HL.SW.v1.0.G028733,
HL.SW.v1.0.G028739, HL.SW.v1.0.G028743, HL.SW.v1.0.G028753, HL.SW.v1.0.G028756, HL.SW.v1.0.G028764, HL.SW.v1.0.G028765, HL.SW.v1.0.G028857, HL.SW.v1.0.G028871, HL.SW.v1.0.G028872, HL.SW.v1.0.G028897, HL.SW.v1.0.G028900, HL.SW.v1.0.G028918, HL.SW.v1.0.G028937, HL.SW.v1.0.G028938, HL.SW.v1.0.G028966, HL.SW.v1.0.G028985, HL.SW.v1.0.G028989, HL.SW.v1.0.G029002, HL.SW.v1.0.G029017, HL.SW.v1.0.G029025, HL.SW.v1.0.G029062, HL.SW.v1.0.G029064, HL.SW.v1.0.G029071, HL.SW.v1.0.G029080, HL.SW.v1.0.G029088,
HL.SW.v1.0.G029089, HL.SW.v1.0.G029095, HL.SW.v1.0.G029127, HL.SW.v1.0.G029163, HL.SW.v1.0.G029171, HL.SW.v1.0.G029194, HL.SW.v1.0.G029231, HL.SW.v1.0.G029237, HL.SW.v1.0.G029238, HL.SW.v1.0.G029239, HL.SW.v1.0.G029249, HL.SW.v1.0.G029253, HL.SW.v1.0.G029292, HL.SW.v1.0.G029358, HL.SW.v1.0.G029384, HL.SW.v1.0.G029411, HL.SW.v1.0.G029459, HL.SW.v1.0.G029470, HL.SW.v1.0.G029482, HL.SW.v1.0.G029492, HL.SW.v1.0.G029505, HL.SW.v1.0.G029520, HL.SW.v1.0.G029552, HL.SW.v1.0.G029578, HL.SW.v1.0.G029613,
HL.SW.v1.0.G029624, HL.SW.v1.0.G029627, HL.SW.v1.0.G029655, HL.SW.v1.0.G029656, HL.SW.v1.0.G029671, HL.SW.v1.0.G029678, HL.SW.v1.0.G029679, HL.SW.v1.0.G029689, HL.SW.v1.0.G029736, HL.SW.v1.0.G029745, HL.SW.v1.0.G029747, HL.SW.v1.0.G029755, HL.SW.v1.0.G029756, HL.SW.v1.0.G029758, HL.SW.v1.0.G029801, HL.SW.v1.0.G029803, HL.SW.v1.0.G029809, HL.SW.v1.0.G029818, HL.SW.v1.0.G029823, HL.SW.v1.0.G029858, HL.SW.v1.0.G029895, HL.SW.v1.0.G029947, HL.SW.v1.0.G029973, HL.SW.v1.0.G029980, HL.SW.v1.0.G030037,
HL.SW.v1.0.G030047, HL.SW.v1.0.G030049, HL.SW.v1.0.G030061, HL.SW.v1.0.G030071, HL.SW.v1.0.G030138, HL.SW.v1.0.G030207, HL.SW.v1.0.G030219, HL.SW.v1.0.G030231, HL.SW.v1.0.G030246, HL.SW.v1.0.G030268, HL.SW.v1.0.G030329, HL.SW.v1.0.G030359, HL.SW.v1.0.G030379, HL.SW.v1.0.G030385, HL.SW.v1.0.G030527, HL.SW.v1.0.G030540, HL.SW.v1.0.G030561, HL.SW.v1.0.G030565, HL.SW.v1.0.G030605, HL.SW.v1.0.G030648, HL.SW.v1.0.G030670, HL.SW.v1.0.G030711, HL.SW.v1.0.G030713, HL.SW.v1.0.G030745, HL.SW.v1.0.G030773,
HL.SW.v1.0.G030779, HL.SW.v1.0.G030780, HL.SW.v1.0.G030785, HL.SW.v1.0.G030799, HL.SW.v1.0.G030801, HL.SW.v1.0.G030805, HL.SW.v1.0.G030810, HL.SW.v1.0.G030813, HL.SW.v1.0.G030821, HL.SW.v1.0.G030833, HL.SW.v1.0.G030838, HL.SW.v1.0.G030841, HL.SW.v1.0.G030868, HL.SW.v1.0.G030978, HL.SW.v1.0.G030982, HL.SW.v1.0.G030992, HL.SW.v1.0.G031016, HL.SW.v1.0.G031034, HL.SW.v1.0.G031099, HL.SW.v1.0.G031105, HL.SW.v1.0.G031127, HL.SW.v1.0.G031145, HL.SW.v1.0.G031163, HL.SW.v1.0.G031165, HL.SW.v1.0.G031224,
HL.SW.v1.0.G031229, HL.SW.v1.0.G031233, HL.SW.v1.0.G031243, HL.SW.v1.0.G031253, HL.SW.v1.0.G031270, HL.SW.v1.0.G031276, HL.SW.v1.0.G031298, HL.SW.v1.0.G031331, HL.SW.v1.0.G031342, HL.SW.v1.0.G031376, HL.SW.v1.0.G031377, HL.SW.v1.0.G031378, HL.SW.v1.0.G031390, HL.SW.v1.0.G031400, HL.SW.v1.0.G031408, HL.SW.v1.0.G031418, HL.SW.v1.0.G031426, HL.SW.v1.0.G031432, HL.SW.v1.0.G031434, HL.SW.v1.0.G031453, HL.SW.v1.0.G031455, HL.SW.v1.0.G031463, HL.SW.v1.0.G031486, HL.SW.v1.0.G031507, HL.SW.v1.0.G031513,
HL.SW.v1.0.G031518, HL.SW.v1.0.G031526, HL.SW.v1.0.G031531, HL.SW.v1.0.G031542, HL.SW.v1.0.G031549, HL.SW.v1.0.G031563, HL.SW.v1.0.G031603, HL.SW.v1.0.G031616, HL.SW.v1.0.G031632, HL.SW.v1.0.G031635, HL.SW.v1.0.G031639, HL.SW.v1.0.G031650, HL.SW.v1.0.G031681, HL.SW.v1.0.G031686, HL.SW.v1.0.G031688, HL.SW.v1.0.G031694, HL.SW.v1.0.G031697, HL.SW.v1.0.G031725, HL.SW.v1.0.G031726, HL.SW.v1.0.G031754, HL.SW.v1.0.G031788, HL.SW.v1.0.G031796, HL.SW.v1.0.G031802, HL.SW.v1.0.G031854, HL.SW.v1.0.G031855,
HL.SW.v1.0.G031896, HL.SW.v1.0.G031900, HL.SW.v1.0.G031915, HL.SW.v1.0.G031939, HL.SW.v1.0.G031955, HL.SW.v1.0.G031993, HL.SW.v1.0.G031994, HL.SW.v1.0.G032015, HL.SW.v1.0.G032031, HL.SW.v1.0.G032036, HL.SW.v1.0.G032037, HL.SW.v1.0.G032050, HL.SW.v1.0.G032055, HL.SW.v1.0.G032078, HL.SW.v1.0.G032093, HL.SW.v1.0.G032121, HL.SW.v1.0.G032145, HL.SW.v1.0.G032191, HL.SW.v1.0.G032212, HL.SW.v1.0.G032226, HL.SW.v1.0.G032229, HL.SW.v1.0.G032234, HL.SW.v1.0.G032276, HL.SW.v1.0.G032289, HL.SW.v1.0.G032302,
HL.SW.v1.0.G032323, HL.SW.v1.0.G032327, HL.SW.v1.0.G032340, HL.SW.v1.0.G032357, HL.SW.v1.0.G032359, HL.SW.v1.0.G032374, HL.SW.v1.0.G032422, HL.SW.v1.0.G032469, HL.SW.v1.0.G032491, HL.SW.v1.0.G032537, HL.SW.v1.0.G032560, HL.SW.v1.0.G032578, HL.SW.v1.0.G032579, HL.SW.v1.0.G032596, HL.SW.v1.0.G032619, HL.SW.v1.0.G032645, HL.SW.v1.0.G032658, HL.SW.v1.0.G032668, HL.SW.v1.0.G032671, HL.SW.v1.0.G032676, HL.SW.v1.0.G032677, HL.SW.v1.0.G032684, HL.SW.v1.0.G032685, HL.SW.v1.0.G032709, HL.SW.v1.0.G032716,
HL.SW.v1.0.G032724, HL.SW.v1.0.G032746, HL.SW.v1.0.G032759, HL.SW.v1.0.G032762, HL.SW.v1.0.G032764, HL.SW.v1.0.G032765, HL.SW.v1.0.G032768, HL.SW.v1.0.G032777, HL.SW.v1.0.G032784, HL.SW.v1.0.G032808, HL.SW.v1.0.G032826, HL.SW.v1.0.G032832, HL.SW.v1.0.G032836, HL.SW.v1.0.G032852, HL.SW.v1.0.G032857, HL.SW.v1.0.G032879, HL.SW.v1.0.G032927, HL.SW.v1.0.G032931, HL.SW.v1.0.G032932, HL.SW.v1.0.G032963, HL.SW.v1.0.G032970, HL.SW.v1.0.G032971, HL.SW.v1.0.G032974, HL.SW.v1.0.G032985, HL.SW.v1.0.G033074,
HL.SW.v1.0.G033092, HL.SW.v1.0.G033162, HL.SW.v1.0.G033175, HL.SW.v1.0.G033177, HL.SW.v1.0.G033215, HL.SW.v1.0.G033220, HL.SW.v1.0.G033241, HL.SW.v1.0.G033250, HL.SW.v1.0.G033300, HL.SW.v1.0.G033301, HL.SW.v1.0.G033309, HL.SW.v1.0.G033323, HL.SW.v1.0.G033324, HL.SW.v1.0.G033340, HL.SW.v1.0.G033341, HL.SW.v1.0.G033371, HL.SW.v1.0.G033373, HL.SW.v1.0.G033375, HL.SW.v1.0.G033386, HL.SW.v1.0.G033431, HL.SW.v1.0.G033438, HL.SW.v1.0.G033479, HL.SW.v1.0.G033488, HL.SW.v1.0.G033499, HL.SW.v1.0.G033506,
HL.SW.v1.0.G033509, HL.SW.v1.0.G033518, HL.SW.v1.0.G033527, HL.SW.v1.0.G033528, HL.SW.v1.0.G033542, HL.SW.v1.0.G033546, HL.SW.v1.0.G033573, HL.SW.v1.0.G033579, HL.SW.v1.0.G033584, HL.SW.v1.0.G033591, HL.SW.v1.0.G033613, HL.SW.v1.0.G033633, HL.SW.v1.0.G033644, HL.SW.v1.0.G033649, HL.SW.v1.0.G033657, HL.SW.v1.0.G033661, HL.SW.v1.0.G033683, HL.SW.v1.0.G033701, HL.SW.v1.0.G033725, HL.SW.v1.0.G033743, HL.SW.v1.0.G033790, HL.SW.v1.0.G033797, HL.SW.v1.0.G033804, HL.SW.v1.0.G033831, HL.SW.v1.0.G033856,
HL.SW.v1.0.G033857, HL.SW.v1.0.G033858, HL.SW.v1.0.G033881, HL.SW.v1.0.G033897, HL.SW.v1.0.G033899, HL.SW.v1.0.G033955, HL.SW.v1.0.G033958, HL.SW.v1.0.G033963, HL.SW.v1.0.G033973, HL.SW.v1.0.G033992, HL.SW.v1.0.G034000, HL.SW.v1.0.G034017, HL.SW.v1.0.G034019, HL.SW.v1.0.G034043, HL.SW.v1.0.G034052, HL.SW.v1.0.G034060, HL.SW.v1.0.G034078, HL.SW.v1.0.G034097, HL.SW.v1.0.G034101, HL.SW.v1.0.G034102, HL.SW.v1.0.G034114, HL.SW.v1.0.G034120, HL.SW.v1.0.G034134, HL.SW.v1.0.G034155, HL.SW.v1.0.G034172,
HL.SW.v1.0.G034178, HL.SW.v1.0.G034198, HL.SW.v1.0.G034207, HL.SW.v1.0.G034212, HL.SW.v1.0.G034216, HL.SW.v1.0.G034227, HL.SW.v1.0.G034229, HL.SW.v1.0.G034231, HL.SW.v1.0.G034258, HL.SW.v1.0.G034301, HL.SW.v1.0.G034310, HL.SW.v1.0.G034317, HL.SW.v1.0.G034325, HL.SW.v1.0.G034360, HL.SW.v1.0.G034391, HL.SW.v1.0.G034412, HL.SW.v1.0.G034463, HL.SW.v1.0.G034481, HL.SW.v1.0.G034498, HL.SW.v1.0.G034522, HL.SW.v1.0.G034570, HL.SW.v1.0.G034580, HL.SW.v1.0.G034591, HL.SW.v1.0.G034595, HL.SW.v1.0.G034599,
HL.SW.v1.0.G034612, HL.SW.v1.0.G034615, HL.SW.v1.0.G034627, HL.SW.v1.0.G034632, HL.SW.v1.0.G034644, HL.SW.v1.0.G034651, HL.SW.v1.0.G034677, HL.SW.v1.0.G034684, HL.SW.v1.0.G034687, HL.SW.v1.0.G034692, HL.SW.v1.0.G034711, HL.SW.v1.0.G034712, HL.SW.v1.0.G034714, HL.SW.v1.0.G034732, HL.SW.v1.0.G034737, HL.SW.v1.0.G034748, HL.SW.v1.0.G034795, HL.SW.v1.0.G034901, HL.SW.v1.0.G034913, HL.SW.v1.0.G034918, HL.SW.v1.0.G034931, HL.SW.v1.0.G034935, HL.SW.v1.0.G034945, HL.SW.v1.0.G034960, HL.SW.v1.0.G034985,
HL.SW.v1.0.G034995, HL.SW.v1.0.G034996, HL.SW.v1.0.G034999, HL.SW.v1.0.G035000, HL.SW.v1.0.G035012, HL.SW.v1.0.G035013, HL.SW.v1.0.G035035, HL.SW.v1.0.G035043, HL.SW.v1.0.G035059, HL.SW.v1.0.G035094, HL.SW.v1.0.G035112, HL.SW.v1.0.G035125, HL.SW.v1.0.G035131, HL.SW.v1.0.G035132, HL.SW.v1.0.G035153, HL.SW.v1.0.G035189, HL.SW.v1.0.G035204, HL.SW.v1.0.G035223, HL.SW.v1.0.G035225, HL.SW.v1.0.G035248, HL.SW.v1.0.G035256, HL.SW.v1.0.G035272, HL.SW.v1.0.G035349, HL.SW.v1.0.G035367, HL.SW.v1.0.G035377,
HL.SW.v1.0.G035385, HL.SW.v1.0.G035391, HL.SW.v1.0.G035420, HL.SW.v1.0.G035433, HL.SW.v1.0.G035434, HL.SW.v1.0.G035533, HL.SW.v1.0.G035546, HL.SW.v1.0.G035559, HL.SW.v1.0.G035626, HL.SW.v1.0.G035640, HL.SW.v1.0.G035646, HL.SW.v1.0.G035752, HL.SW.v1.0.G035758, HL.SW.v1.0.G035759, HL.SW.v1.0.G035763, HL.SW.v1.0.G035767, HL.SW.v1.0.G035775, HL.SW.v1.0.G035781, HL.SW.v1.0.G035782, HL.SW.v1.0.G035786, HL.SW.v1.0.G035800, HL.SW.v1.0.G035826, HL.SW.v1.0.G035854, HL.SW.v1.0.G035904, HL.SW.v1.0.G035925,
HL.SW.v1.0.G035969, HL.SW.v1.0.G035990, HL.SW.v1.0.G035996, HL.SW.v1.0.G036007, HL.SW.v1.0.G036015, HL.SW.v1.0.G036026, HL.SW.v1.0.G036046, HL.SW.v1.0.G036072, HL.SW.v1.0.G036111, HL.SW.v1.0.G036112, HL.SW.v1.0.G036119, HL.SW.v1.0.G036184, HL.SW.v1.0.G036188, HL.SW.v1.0.G036207, HL.SW.v1.0.G036242, HL.SW.v1.0.G036250, HL.SW.v1.0.G036276, HL.SW.v1.0.G036299, HL.SW.v1.0.G036303, HL.SW.v1.0.G036315, HL.SW.v1.0.G036328, HL.SW.v1.0.G036341, HL.SW.v1.0.G036355, HL.SW.v1.0.G036362, HL.SW.v1.0.G036393,
HL.SW.v1.0.G036407, HL.SW.v1.0.G036427, HL.SW.v1.0.G036446, HL.SW.v1.0.G036466, HL.SW.v1.0.G036473, HL.SW.v1.0.G036517, HL.SW.v1.0.G036541, HL.SW.v1.0.G036543, HL.SW.v1.0.G036562, HL.SW.v1.0.G036572, HL.SW.v1.0.G036585, HL.SW.v1.0.G036597, HL.SW.v1.0.G036614, HL.SW.v1.0.G036638, HL.SW.v1.0.G036657, HL.SW.v1.0.G036658, HL.SW.v1.0.G036682, HL.SW.v1.0.G036684, HL.SW.v1.0.G036703, HL.SW.v1.0.G036718, HL.SW.v1.0.G036730, HL.SW.v1.0.G036739, HL.SW.v1.0.G036765, HL.SW.v1.0.G036789, HL.SW.v1.0.G036832,
HL.SW.v1.0.G036837, HL.SW.v1.0.G036860, HL.SW.v1.0.G036861, HL.SW.v1.0.G036864, HL.SW.v1.0.G036900, HL.SW.v1.0.G036901, HL.SW.v1.0.G036939, HL.SW.v1.0.G036975, HL.SW.v1.0.G036981, HL.SW.v1.0.G036988, HL.SW.v1.0.G036992, HL.SW.v1.0.G037017, HL.SW.v1.0.G037034, HL.SW.v1.0.G037055, HL.SW.v1.0.G037062, HL.SW.v1.0.G037084, HL.SW.v1.0.G037085, HL.SW.v1.0.G037096, HL.SW.v1.0.G037099, HL.SW.v1.0.G037124, HL.SW.v1.0.G037133, HL.SW.v1.0.G037152, HL.SW.v1.0.G037200, HL.SW.v1.0.G037241, HL.SW.v1.0.G037242,
HL.SW.v1.0.G037244, HL.SW.v1.0.G037245, HL.SW.v1.0.G037266, HL.SW.v1.0.G037275, HL.SW.v1.0.G037295, HL.SW.v1.0.G037312, HL.SW.v1.0.G037319, HL.SW.v1.0.G037320, HL.SW.v1.0.G037338, HL.SW.v1.0.G037343, HL.SW.v1.0.G037381, HL.SW.v1.0.G037399, HL.SW.v1.0.G037417, HL.SW.v1.0.G037425, HL.SW.v1.0.G037463, HL.SW.v1.0.G037477, HL.SW.v1.0.G037488, HL.SW.v1.0.G037511, HL.SW.v1.0.G037515, HL.SW.v1.0.G037576, HL.SW.v1.0.G037583, HL.SW.v1.0.G037585, HL.SW.v1.0.G037616, HL.SW.v1.0.G037678, HL.SW.v1.0.G037773,
HL.SW.v1.0.G037860, HL.SW.v1.0.G037916, HL.SW.v1.0.G037918, HL.SW.v1.0.G037930, HL.SW.v1.0.G037942, HL.SW.v1.0.G037961, HL.SW.v1.0.G037967, HL.SW.v1.0.G037980, HL.SW.v1.0.G038004, HL.SW.v1.0.G038010, HL.SW.v1.0.G038025, HL.SW.v1.0.G038044, HL.SW.v1.0.G038048, HL.SW.v1.0.G038049, HL.SW.v1.0.G038137, HL.SW.v1.0.G038151, HL.SW.v1.0.G038192, HL.SW.v1.0.G038194, HL.SW.v1.0.G038202, HL.SW.v1.0.G038208, HL.SW.v1.0.G038221, HL.SW.v1.0.G038225, HL.SW.v1.0.G038265, HL.SW.v1.0.G038292, HL.SW.v1.0.G038293,
HL.SW.v1.0.G038294, HL.SW.v1.0.G038306, HL.SW.v1.0.G038310, HL.SW.v1.0.G038314, HL.SW.v1.0.G038322, HL.SW.v1.0.G038325, HL.SW.v1.0.G038361, HL.SW.v1.0.G038363, HL.SW.v1.0.G038382, HL.SW.v1.0.G038395, HL.SW.v1.0.G038397, HL.SW.v1.0.G038416, HL.SW.v1.0.G038445, HL.SW.v1.0.G038466, HL.SW.v1.0.G038498, HL.SW.v1.0.G038502, HL.SW.v1.0.G038503, HL.SW.v1.0.G038508, HL.SW.v1.0.G038514, HL.SW.v1.0.G038524, HL.SW.v1.0.G038537, HL.SW.v1.0.G038544, HL.SW.v1.0.G038555, HL.SW.v1.0.G038560, HL.SW.v1.0.G038562,
HL.SW.v1.0.G038611, HL.SW.v1.0.G038612, HL.SW.v1.0.G038613, HL.SW.v1.0.G038626, HL.SW.v1.0.G038634, HL.SW.v1.0.G038649, HL.SW.v1.0.G038678, HL.SW.v1.0.G038683, HL.SW.v1.0.G038702, HL.SW.v1.0.G038738, HL.SW.v1.0.G038765, HL.SW.v1.0.G038772, HL.SW.v1.0.G038786, HL.SW.v1.0.G038792, HL.SW.v1.0.G038796, HL.SW.v1.0.G038803, HL.SW.v1.0.G038844, HL.SW.v1.0.G038845, HL.SW.v1.0.G038914, HL.SW.v1.0.G038915, HL.SW.v1.0.G038933, HL.SW.v1.0.G038941, HL.SW.v1.0.G038960, HL.SW.v1.0.G039008, HL.SW.v1.0.G039013,
HL.SW.v1.0.G039046, HL.SW.v1.0.G039056, HL.SW.v1.0.G039108, HL.SW.v1.0.G039115, HL.SW.v1.0.G039129, HL.SW.v1.0.G039131, HL.SW.v1.0.G039136, HL.SW.v1.0.G039194, HL.SW.v1.0.G039202, HL.SW.v1.0.G039210, HL.SW.v1.0.G039214, HL.SW.v1.0.G039231, HL.SW.v1.0.G039250, HL.SW.v1.0.G039285, HL.SW.v1.0.G039294, HL.SW.v1.0.G039298, HL.SW.v1.0.G039361, HL.SW.v1.0.G039372, HL.SW.v1.0.G039399, HL.SW.v1.0.G039428, HL.SW.v1.0.G039482, HL.SW.v1.0.G039499, HL.SW.v1.0.G039506, HL.SW.v1.0.G039545, HL.SW.v1.0.G039577,
HL.SW.v1.0.G039584, HL.SW.v1.0.G039645, HL.SW.v1.0.G039673, HL.SW.v1.0.G039681, HL.SW.v1.0.G039691, HL.SW.v1.0.G039695, HL.SW.v1.0.G039734, HL.SW.v1.0.G039761, HL.SW.v1.0.G039767, HL.SW.v1.0.G039803, HL.SW.v1.0.G039815, HL.SW.v1.0.G039821, HL.SW.v1.0.G039837, HL.SW.v1.0.G039841, HL.SW.v1.0.G039874, HL.SW.v1.0.G039925, HL.SW.v1.0.G039930, HL.SW.v1.0.G039932, HL.SW.v1.0.G039940, HL.SW.v1.0.G039941, HL.SW.v1.0.G039946, HL.SW.v1.0.G039995, HL.SW.v1.0.G040007, HL.SW.v1.0.G040008, HL.SW.v1.0.G040025,
HL.SW.v1.0.G040031, HL.SW.v1.0.G040049, HL.SW.v1.0.G040055, HL.SW.v1.0.G040061, HL.SW.v1.0.G040072, HL.SW.v1.0.G040100, HL.SW.v1.0.G040109, HL.SW.v1.0.G040159, HL.SW.v1.0.G040168, HL.SW.v1.0.G040186, HL.SW.v1.0.G040192, HL.SW.v1.0.G040247, HL.SW.v1.0.G040257, HL.SW.v1.0.G040311, HL.SW.v1.0.G040315, HL.SW.v1.0.G040316, HL.SW.v1.0.G040334, HL.SW.v1.0.G040340, HL.SW.v1.0.G040352, HL.SW.v1.0.G040354, HL.SW.v1.0.G040363, HL.SW.v1.0.G040376, HL.SW.v1.0.G040424, HL.SW.v1.0.G040456, HL.SW.v1.0.G040464,
HL.SW.v1.0.G040475, HL.SW.v1.0.G040486, HL.SW.v1.0.G040521, HL.SW.v1.0.G040528, HL.SW.v1.0.G040532, HL.SW.v1.0.G040550, HL.SW.v1.0.G040562, HL.SW.v1.0.G040568, HL.SW.v1.0.G040573, HL.SW.v1.0.G040575, HL.SW.v1.0.G040580, HL.SW.v1.0.G040588, HL.SW.v1.0.G040590, HL.SW.v1.0.G040592, HL.SW.v1.0.G040601, HL.SW.v1.0.G040610, HL.SW.v1.0.G040625, HL.SW.v1.0.G040643, HL.SW.v1.0.G040645, HL.SW.v1.0.G040648, HL.SW.v1.0.G040661, HL.SW.v1.0.G040664, HL.SW.v1.0.G040681, HL.SW.v1.0.G040699, HL.SW.v1.0.G040715,
HL.SW.v1.0.G040755, HL.SW.v1.0.G040766, HL.SW.v1.0.G040792, HL.SW.v1.0.G040808, HL.SW.v1.0.G040818, HL.SW.v1.0.G040865, HL.SW.v1.0.G040894, HL.SW.v1.0.G040912, HL.SW.v1.0.G040913, HL.SW.v1.0.G040916, HL.SW.v1.0.G040919, HL.SW.v1.0.G040930, HL.SW.v1.0.G040994, HL.SW.v1.0.G040995, HL.SW.v1.0.G041000, HL.SW.v1.0.G041006, HL.SW.v1.0.G041007, HL.SW.v1.0.G041040, HL.SW.v1.0.G041045, HL.SW.v1.0.G041049, HL.SW.v1.0.G041050, HL.SW.v1.0.G041083, HL.SW.v1.0.G041113, HL.SW.v1.0.G041118, HL.SW.v1.0.G041121,
HL.SW.v1.0.G041125, HL.SW.v1.0.G041149, HL.SW.v1.0.G041181, HL.SW.v1.0.G041185, HL.SW.v1.0.G041204, HL.SW.v1.0.G041224, HL.SW.v1.0.G041232, HL.SW.v1.0.G041233, HL.SW.v1.0.G041240, HL.SW.v1.0.G041259, HL.SW.v1.0.G041260, HL.SW.v1.0.G041287, HL.SW.v1.0.G041319, HL.SW.v1.0.G041323, HL.SW.v1.0.G041324, HL.SW.v1.0.G041340, HL.SW.v1.0.G041351, HL.SW.v1.0.G041386, HL.SW.v1.0.G041405, HL.SW.v1.0.G041420, HL.SW.v1.0.G041436, HL.SW.v1.0.G041440, HL.SW.v1.0.G041453, HL.SW.v1.0.G041480, HL.SW.v1.0.G041491,
HL.SW.v1.0.G041496, HL.SW.v1.0.G041508, HL.SW.v1.0.G041520, HL.SW.v1.0.G041565, HL.SW.v1.0.G041568, HL.SW.v1.0.G041584, HL.SW.v1.0.G041588, HL.SW.v1.0.G041621, HL.SW.v1.0.G041650, HL.SW.v1.0.G041655, HL.SW.v1.0.G041656, HL.SW.v1.0.G041663, HL.SW.v1.0.G041665, HL.SW.v1.0.G041680, HL.SW.v1.0.G041687, HL.SW.v1.0.G041690, HL.SW.v1.0.G041692, HL.SW.v1.0.G041695, HL.SW.v1.0.G041696, HL.SW.v1.0.G041707, HL.SW.v1.0.G041713, HL.SW.v1.0.G041719, HL.SW.v1.0.G041766, HL.SW.v1.0.G041769, HL.SW.v1.0.G041827,
HL.SW.v1.0.G041861, HL.SW.v1.0.G041863, HL.SW.v1.0.G041866, HL.SW.v1.0.G041879, HL.SW.v1.0.G041884, HL.SW.v1.0.G041900, HL.SW.v1.0.G041904, HL.SW.v1.0.G041924, HL.SW.v1.0.G041927, HL.SW.v1.0.G041928, HL.SW.v1.0.G041932, HL.SW.v1.0.G041936, HL.SW.v1.0.G041946, HL.SW.v1.0.G041961, HL.SW.v1.0.G041977, HL.SW.v1.0.G041988, HL.SW.v1.0.G041990, HL.SW.v1.0.G041991, HL.SW.v1.0.G041998, HL.SW.v1.0.G042019, HL.SW.v1.0.G042064, HL.SW.v1.0.G042065, HL.SW.v1.0.G042082, HL.SW.v1.0.G042097, HL.SW.v1.0.G042126,
HL.SW.v1.0.G042142, HL.SW.v1.0.G042153, HL.SW.v1.0.G042160, HL.SW.v1.0.G042171, HL.SW.v1.0.G042174, HL.SW.v1.0.G042189, HL.SW.v1.0.G042190, HL.SW.v1.0.G042191, HL.SW.v1.0.G042207, HL.SW.v1.0.G042216, HL.SW.v1.0.G042279, HL.SW.v1.0.G042304, HL.SW.v1.0.G042310, HL.SW.v1.0.G042360, HL.SW.v1.0.G042369, HL.SW.v1.0.G042384, HL.SW.v1.0.G042387, HL.SW.v1.0.G042468, HL.SW.v1.0.G042469, HL.SW.v1.0.G042476, HL.SW.v1.0.G042480, HL.SW.v1.0.G042526, HL.SW.v1.0.G042534, HL.SW.v1.0.G042545, HL.SW.v1.0.G042546,
HL.SW.v1.0.G042581, HL.SW.v1.0.G042582, HL.SW.v1.0.G042606, HL.SW.v1.0.G042639, HL.SW.v1.0.G042644, HL.SW.v1.0.G042652, HL.SW.v1.0.G042661, HL.SW.v1.0.G042689, HL.SW.v1.0.G042696, HL.SW.v1.0.G042746, HL.SW.v1.0.G042766, HL.SW.v1.0.G042778, HL.SW.v1.0.G042784, HL.SW.v1.0.G042804, HL.SW.v1.0.G042808, HL.SW.v1.0.G042820, HL.SW.v1.0.G042833, HL.SW.v1.0.G042898, HL.SW.v1.0.G042910, HL.SW.v1.0.G042915, HL.SW.v1.0.G042917, HL.SW.v1.0.G042942, HL.SW.v1.0.G042979, HL.SW.v1.0.G043010, HL.SW.v1.0.G043023,
HL.SW.v1.0.G043038, HL.SW.v1.0.G043072, HL.SW.v1.0.G043075, HL.SW.v1.0.G043092, HL.SW.v1.0.G043100, HL.SW.v1.0.G043106, HL.SW.v1.0.G043107, HL.SW.v1.0.G043108, HL.SW.v1.0.G043111, HL.SW.v1.0.G043119, HL.SW.v1.0.G043135, HL.SW.v1.0.G043139, HL.SW.v1.0.G043162, HL.SW.v1.0.G043198, HL.SW.v1.0.G043234, HL.SW.v1.0.G043241, HL.SW.v1.0.G043250, HL.SW.v1.0.G043258, HL.SW.v1.0.G043272, HL.SW.v1.0.G043273, HL.SW.v1.0.G043303, HL.SW.v1.0.G043339, HL.SW.v1.0.G043342, HL.SW.v1.0.G043353, HL.SW.v1.0.G043370,
HL.SW.v1.0.G043372, HL.SW.v1.0.G043374, HL.SW.v1.0.G043383, HL.SW.v1.0.G043409, HL.SW.v1.0.G043415, HL.SW.v1.0.G043437, HL.SW.v1.0.G043465, HL.SW.v1.0.G043472, HL.SW.v1.0.G043474, HL.SW.v1.0.G043487, HL.SW.v1.0.G043490, HL.SW.v1.0.G043526, HL.SW.v1.0.G043530, HL.SW.v1.0.G043543, HL.SW.v1.0.G043568, HL.SW.v1.0.G043582, HL.SW.v1.0.G043588, HL.SW.v1.0.G043590, HL.SW.v1.0.G043591, HL.SW.v1.0.G043609, HL.SW.v1.0.G043611, HL.SW.v1.0.G043617, HL.SW.v1.0.G043700, HL.SW.v1.0.G043761, HL.SW.v1.0.G043801,
HL.SW.v1.0.G043803, HL.SW.v1.0.G043806, HL.SW.v1.0.G043810, HL.SW.v1.0.G043822, HL.SW.v1.0.G043829, HL.SW.v1.0.G043882, HL.SW.v1.0.G043958, HL.SW.v1.0.G043975, HL.SW.v1.0.G043992, HL.SW.v1.0.G043993, HL.SW.v1.0.G044007, HL.SW.v1.0.G044087, HL.SW.v1.0.G044097, HL.SW.v1.0.G044101, HL.SW.v1.0.G044103, HL.SW.v1.0.G044117, HL.SW.v1.0.G044129, HL.SW.v1.0.G044153, HL.SW.v1.0.G044155, HL.SW.v1.0.G044158, HL.SW.v1.0.G044196, HL.SW.v1.0.G044208, HL.SW.v1.0.G044239, HL.SW.v1.0.G044305, HL.SW.v1.0.G044316,
HL.SW.v1.0.G044317, HL.SW.v1.0.G044364, HL.SW.v1.0.G044379, HL.SW.v1.0.G044381, HL.SW.v1.0.G044382, HL.SW.v1.0.G044407, HL.SW.v1.0.G044416, HL.SW.v1.0.G044427, HL.SW.v1.0.G044430, HL.SW.v1.0.G044440, HL.SW.v1.0.G044443, HL.SW.v1.0.G044530, HL.SW.v1.0.G044560, HL.SW.v1.0.G044577, HL.SW.v1.0.G044579, HL.SW.v1.0.G044608, HL.SW.v1.0.G044619, HL.SW.v1.0.G044633, HL.SW.v1.0.G044688, HL.SW.v1.0.G044713, HL.SW.v1.0.G044775, HL.SW.v1.0.G044786, HL.SW.v1.0.G044869, HL.SW.v1.0.G044878, HL.SW.v1.0.G044909,
HL.SW.v1.0.G044944, HL.SW.v1.0.G044957, HL.SW.v1.0.G044961, HL.SW.v1.0.G044966, HL.SW.v1.0.G044980, HL.SW.v1.0.G044982, HL.SW.v1.0.G044985, HL.SW.v1.0.G045004, HL.SW.v1.0.G045009, HL.SW.v1.0.G045032, HL.SW.v1.0.G045036, HL.SW.v1.0.G045037, HL.SW.v1.0.G045042, HL.SW.v1.0.G045053, HL.SW.v1.0.G045054, HL.SW.v1.0.G045056, HL.SW.v1.0.G045079, HL.SW.v1.0.G045085, HL.SW.v1.0.G045098, HL.SW.v1.0.G045133, HL.SW.v1.0.G045142, HL.SW.v1.0.G045143, HL.SW.v1.0.G045163, HL.SW.v1.0.G045217, HL.SW.v1.0.G045222,
HL.SW.v1.0.G045254, HL.SW.v1.0.G045255, HL.SW.v1.0.G045291, HL.SW.v1.0.G045306, HL.SW.v1.0.G045314, HL.SW.v1.0.G045324, HL.SW.v1.0.G045331, HL.SW.v1.0.G045341, HL.SW.v1.0.G045363, HL.SW.v1.0.G045364, HL.SW.v1.0.G045385, HL.SW.v1.0.G045387, HL.SW.v1.0.G045424, HL.SW.v1.0.G045438, HL.SW.v1.0.G045449, HL.SW.v1.0.G045488, HL.SW.v1.0.G045528, HL.SW.v1.0.G045547, HL.SW.v1.0.G045559, HL.SW.v1.0.G045562, HL.SW.v1.0.G045607, HL.SW.v1.0.G045608, HL.SW.v1.0.G045615, HL.SW.v1.0.G045616, HL.SW.v1.0.G045642,
HL.SW.v1.0.G045645, HL.SW.v1.0.G045681, HL.SW.v1.0.G045692, HL.SW.v1.0.G045709, HL.SW.v1.0.G045732, HL.SW.v1.0.G045744, HL.SW.v1.0.G045750, HL.SW.v1.0.G045762, HL.SW.v1.0.G045818, HL.SW.v1.0.G045828, HL.SW.v1.0.G045841, HL.SW.v1.0.G045846, HL.SW.v1.0.G045847, HL.SW.v1.0.G045892, HL.SW.v1.0.G045893, HL.SW.v1.0.G045919, HL.SW.v1.0.G045985, HL.SW.v1.0.G045989, HL.SW.v1.0.G046014, HL.SW.v1.0.G046027, HL.SW.v1.0.G046029, HL.SW.v1.0.G046050, HL.SW.v1.0.G046066, HL.SW.v1.0.G046067, HL.SW.v1.0.G046077,
HL.SW.v1.0.G046083, HL.SW.v1.0.G046089, HL.SW.v1.0.G046091, HL.SW.v1.0.G046097, HL.SW.v1.0.G046098, HL.SW.v1.0.G046099, HL.SW.v1.0.G046121, HL.SW.v1.0.G046132, HL.SW.v1.0.G046138, HL.SW.v1.0.G046169, HL.SW.v1.0.G046185, HL.SW.v1.0.G046197, HL.SW.v1.0.G046219, HL.SW.v1.0.G046221, HL.SW.v1.0.G046242, HL.SW.v1.0.G046247, HL.SW.v1.0.G046263, HL.SW.v1.0.G046307, HL.SW.v1.0.G046344, HL.SW.v1.0.G046375, HL.SW.v1.0.G046380, HL.SW.v1.0.G046381, HL.SW.v1.0.G046406, HL.SW.v1.0.G046430, HL.SW.v1.0.G046436,
HL.SW.v1.0.G046441, HL.SW.v1.0.G046464, HL.SW.v1.0.G046482, HL.SW.v1.0.G046512, HL.SW.v1.0.G046520, HL.SW.v1.0.G046548, HL.SW.v1.0.G046588, HL.SW.v1.0.G046610, HL.SW.v1.0.G046637, HL.SW.v1.0.G046638, HL.SW.v1.0.G046709, HL.SW.v1.0.G046724

Regulon: HL.SW.v1.0.G027567 targets
